AGORA2 Streptococcus dysgalactiae subsp equisimilis SK1250: Geraniol degradation
Organism: Streptococcus dysgalactiae subsp equisimilis SK1250
3 reactions and 5 genes.

1. geranial:NAD+ oxidoreductase (GRNLOR)
   Water + Nicotinamide adenine dinucleotide + trans-Citral <=> Geranic acid + 2 proton + Nicotinamide adenine dinucleotide - reduced  (cytosol)
   Genes: HMPREF9963_RS06525 or WP_003062217.1

2. 3-hydroxy-5-methylhex-4-enoyl-CoA:NAD+ oxidoreductase (HMHOR)
   3-Hydroxy-5-methylhex-4-enoyl-CoA + Nicotinamide adenine dinucleotide <=> 5-Methyl-3-oxo-4-hexenoyl-CoA + proton + Nicotinamide adenine dinucleotide - reduced  (cytosol)
   Genes: HMPREF9963_RS09190

3. 3-hydroxy-3-(4-methylpent-3-en-1-yl)glutaryl-CoA acetate-lyase (HMPGCOAAL)
   3-Hydroxy-3-(4-methylpent-3-en-1-yl)glutaryl-CoA <=> 7-Methyl-3-oxo-6-octenoyl-CoA + Acetate  (cytosol)
   Genes: HMPREF9963_RS00390 or WP_003061307.1

Genes: HMPREF9963_RS06525, WP_003062217.1, HMPREF9963_RS09190, HMPREF9963_RS00390, WP_003061307.1